Organism: Theobroma cacao
Source: PlantRegMap
Method: promoter scan with the factor's binding motif, no further support

Genes with the motif in their promoter (1966):
Thecc1EG000022 Thecc1EG000024 Thecc1EG000027 Thecc1EG000038 Thecc1EG000041 Thecc1EG000058 Thecc1EG000061 Thecc1EG000063 Thecc1EG000077 Thecc1EG000107 Thecc1EG000114 Thecc1EG000147 Thecc1EG000158 Thecc1EG000159 Thecc1EG000170 Thecc1EG000172 Thecc1EG000189 Thecc1EG000194 Thecc1EG000206 Thecc1EG000207 Thecc1EG000231 Thecc1EG000252 Thecc1EG000254 Thecc1EG000274 Thecc1EG000287
Thecc1EG000288 Thecc1EG000289 Thecc1EG000308 Thecc1EG000342 Thecc1EG000348 Thecc1EG000358 Thecc1EG000372 Thecc1EG000385 Thecc1EG000388 Thecc1EG000407 Thecc1EG000462 Thecc1EG000470 Thecc1EG000502 Thecc1EG000503 Thecc1EG000573 Thecc1EG000595 Thecc1EG000606 Thecc1EG000612 Thecc1EG000632 Thecc1EG000633 Thecc1EG000648 Thecc1EG000654 Thecc1EG000677 Thecc1EG000679 Thecc1EG000683
Thecc1EG000693 Thecc1EG000697 Thecc1EG000740 Thecc1EG000781 Thecc1EG000785 Thecc1EG000794 Thecc1EG000798 Thecc1EG000808 Thecc1EG000812 Thecc1EG000826 Thecc1EG000848 Thecc1EG000857 Thecc1EG000869 Thecc1EG000875 Thecc1EG000876 Thecc1EG000878 Thecc1EG000880 Thecc1EG000900 Thecc1EG000907 Thecc1EG000908 Thecc1EG000924 Thecc1EG000934 Thecc1EG000966 Thecc1EG000974 Thecc1EG000984
Thecc1EG000986 Thecc1EG000987 Thecc1EG000988 Thecc1EG000998 Thecc1EG001022 Thecc1EG001033 Thecc1EG001041 Thecc1EG001042 Thecc1EG001044 Thecc1EG001046 Thecc1EG001062 Thecc1EG001144 Thecc1EG001168 Thecc1EG001180 Thecc1EG001185 Thecc1EG001193 Thecc1EG001229 Thecc1EG001230 Thecc1EG001236 Thecc1EG001270 Thecc1EG001287 Thecc1EG001346 Thecc1EG001349 Thecc1EG001350 Thecc1EG001445
Thecc1EG001466 Thecc1EG001473 Thecc1EG001499 Thecc1EG001534 Thecc1EG001539 Thecc1EG001553 Thecc1EG001558 Thecc1EG001591 Thecc1EG001595 Thecc1EG001667 Thecc1EG001669 Thecc1EG001674 Thecc1EG001676 Thecc1EG001687 Thecc1EG001697 Thecc1EG001710 Thecc1EG001713 Thecc1EG001722 Thecc1EG001742 Thecc1EG001744 Thecc1EG001784 Thecc1EG001810 Thecc1EG001821 Thecc1EG001879 Thecc1EG001921
Thecc1EG002011 Thecc1EG002019 Thecc1EG002020 Thecc1EG002032 Thecc1EG002069 Thecc1EG002073 Thecc1EG002087 Thecc1EG002117 Thecc1EG002131 Thecc1EG002255 Thecc1EG002324 Thecc1EG002343 Thecc1EG002360 Thecc1EG002384 Thecc1EG002410 Thecc1EG002436 Thecc1EG002474 Thecc1EG002551 Thecc1EG002587 Thecc1EG002618 Thecc1EG002674 Thecc1EG002676 Thecc1EG002697 Thecc1EG002711 Thecc1EG002718
Thecc1EG002762 Thecc1EG002783 Thecc1EG002795 Thecc1EG002815 Thecc1EG002829 Thecc1EG002878 Thecc1EG002904 Thecc1EG002925 Thecc1EG003028 Thecc1EG003029 Thecc1EG003130 Thecc1EG003190 Thecc1EG003511 Thecc1EG003698 Thecc1EG003704 Thecc1EG003838 Thecc1EG003892 Thecc1EG003898 Thecc1EG003905 Thecc1EG003916 Thecc1EG003954 Thecc1EG003955 Thecc1EG003972 Thecc1EG003999 Thecc1EG004026
Thecc1EG004039 Thecc1EG004046 Thecc1EG004086 Thecc1EG004169 Thecc1EG004180 Thecc1EG004219 Thecc1EG004263 Thecc1EG004282 Thecc1EG004283 Thecc1EG004308 Thecc1EG004309 Thecc1EG004334 Thecc1EG004357 Thecc1EG004396 Thecc1EG004398 Thecc1EG004436 Thecc1EG004441 Thecc1EG004442 Thecc1EG004452 Thecc1EG004488 Thecc1EG004492 Thecc1EG004494 Thecc1EG004495 Thecc1EG004505 Thecc1EG004541
Thecc1EG004556 Thecc1EG004564 Thecc1EG004583 Thecc1EG004584 Thecc1EG004629 Thecc1EG004649 Thecc1EG004660 Thecc1EG004665 Thecc1EG004666 Thecc1EG004671 Thecc1EG004676 Thecc1EG004683 Thecc1EG004718 Thecc1EG004753 Thecc1EG004771 Thecc1EG004803 Thecc1EG004820 Thecc1EG004827 Thecc1EG004856 Thecc1EG004869 Thecc1EG004901 Thecc1EG004920 Thecc1EG004922 Thecc1EG004960 Thecc1EG004966
Thecc1EG004969 Thecc1EG004978 Thecc1EG004989 Thecc1EG004990 Thecc1EG005005 Thecc1EG005021 Thecc1EG005028 Thecc1EG005056 Thecc1EG005058 Thecc1EG005079 Thecc1EG005090 Thecc1EG005098 Thecc1EG005111 Thecc1EG005120 Thecc1EG005192 Thecc1EG005214 Thecc1EG005238 Thecc1EG005245 Thecc1EG005246 Thecc1EG005252 Thecc1EG005262 Thecc1EG005299 Thecc1EG005300 Thecc1EG005302 Thecc1EG005392
Thecc1EG005405 Thecc1EG005409 Thecc1EG005411 Thecc1EG005433 Thecc1EG005460 Thecc1EG005466 Thecc1EG005509 Thecc1EG005549 Thecc1EG005560 Thecc1EG005571 Thecc1EG005598 Thecc1EG005601 Thecc1EG005639 Thecc1EG005654 Thecc1EG005655 Thecc1EG005663 Thecc1EG005686 Thecc1EG005695 Thecc1EG005702 Thecc1EG005717 Thecc1EG005726 Thecc1EG005746 Thecc1EG005767 Thecc1EG005768 Thecc1EG005769
Thecc1EG005772 Thecc1EG005773 Thecc1EG005825 Thecc1EG005827 Thecc1EG005832 Thecc1EG005843 Thecc1EG005844 Thecc1EG005845 Thecc1EG005868 Thecc1EG005893 Thecc1EG005895 Thecc1EG005913 Thecc1EG005914 Thecc1EG005929 Thecc1EG005935 Thecc1EG005945 Thecc1EG005949 Thecc1EG005964 Thecc1EG005969 Thecc1EG005976 Thecc1EG005992 Thecc1EG005994 Thecc1EG005998 Thecc1EG006005 Thecc1EG006020
Thecc1EG006033 Thecc1EG006078 Thecc1EG006085 Thecc1EG006112 Thecc1EG006125 Thecc1EG006126 Thecc1EG006132 Thecc1EG006136 Thecc1EG006137 Thecc1EG006142 Thecc1EG006174 Thecc1EG006185 Thecc1EG006186 Thecc1EG006197 Thecc1EG006198 Thecc1EG006199 Thecc1EG006206 Thecc1EG006236 Thecc1EG006243 Thecc1EG006250 Thecc1EG006264 Thecc1EG006342 Thecc1EG006366 Thecc1EG006383 Thecc1EG006386
Thecc1EG006387 Thecc1EG006401 Thecc1EG006421 Thecc1EG006422 Thecc1EG006424 Thecc1EG006430 Thecc1EG006486 Thecc1EG006491 Thecc1EG006529 Thecc1EG006537 Thecc1EG006538 Thecc1EG006548 Thecc1EG006549 Thecc1EG006576 Thecc1EG006581 Thecc1EG006600 Thecc1EG006601 Thecc1EG006615 Thecc1EG006652 Thecc1EG006657 Thecc1EG006759 Thecc1EG006766 Thecc1EG006767 Thecc1EG006768 Thecc1EG006776
Thecc1EG006787 Thecc1EG006790 Thecc1EG006791 Thecc1EG006806 Thecc1EG006813 Thecc1EG006832 Thecc1EG006835 Thecc1EG006838 Thecc1EG006847 Thecc1EG006855 Thecc1EG006878 Thecc1EG006888 Thecc1EG006896 Thecc1EG006897 Thecc1EG006901 Thecc1EG006931 Thecc1EG006937 Thecc1EG006940 Thecc1EG006941 Thecc1EG006995 Thecc1EG007020 Thecc1EG007030 Thecc1EG007035 Thecc1EG007057 Thecc1EG007058
Thecc1EG007074 Thecc1EG007075 Thecc1EG007084 Thecc1EG007096 Thecc1EG007106 Thecc1EG007115 Thecc1EG007128 Thecc1EG007134 Thecc1EG007137 Thecc1EG007154 Thecc1EG007155 Thecc1EG007176 Thecc1EG007187 Thecc1EG007204 Thecc1EG007214 Thecc1EG007218 Thecc1EG007233 Thecc1EG007245 Thecc1EG007290 Thecc1EG007291 Thecc1EG007350 Thecc1EG007369 Thecc1EG007413 Thecc1EG007421 Thecc1EG007442
Thecc1EG007472 Thecc1EG007543 Thecc1EG007589 Thecc1EG007590 Thecc1EG007593 Thecc1EG007613 Thecc1EG007616 Thecc1EG007617 Thecc1EG007626 Thecc1EG007630 Thecc1EG007639 Thecc1EG007679 Thecc1EG007699 Thecc1EG007702 Thecc1EG007707 Thecc1EG007711 Thecc1EG007723 Thecc1EG007726 Thecc1EG007732 Thecc1EG007746 Thecc1EG007747 Thecc1EG007750 Thecc1EG007754 Thecc1EG007760 Thecc1EG007791
Thecc1EG007842 Thecc1EG007906 Thecc1EG007909 Thecc1EG007921 Thecc1EG007960 Thecc1EG007967 Thecc1EG007986 Thecc1EG008084 Thecc1EG008088 Thecc1EG008138 Thecc1EG008162 Thecc1EG008181 Thecc1EG008182 Thecc1EG008184 Thecc1EG008216 Thecc1EG008260 Thecc1EG008310 Thecc1EG008343 Thecc1EG008357 Thecc1EG008377 Thecc1EG008392 Thecc1EG008432 Thecc1EG008447 Thecc1EG008666 Thecc1EG008724
Thecc1EG008800 Thecc1EG008816 Thecc1EG008817 Thecc1EG008835 Thecc1EG008865 Thecc1EG008899 Thecc1EG009018 Thecc1EG009019 Thecc1EG009201 Thecc1EG009274 Thecc1EG009385 Thecc1EG009465 Thecc1EG009619 Thecc1EG009678 Thecc1EG009681 Thecc1EG009683 Thecc1EG009707 Thecc1EG009743 Thecc1EG009915 Thecc1EG010008 Thecc1EG010028 Thecc1EG010029 Thecc1EG010075 Thecc1EG010109 Thecc1EG010115
Thecc1EG010116 Thecc1EG010231 Thecc1EG010257 Thecc1EG010263 Thecc1EG010333 Thecc1EG010479 Thecc1EG010501 Thecc1EG010509 Thecc1EG010510 Thecc1EG010516 Thecc1EG010524 Thecc1EG010551 Thecc1EG010552 Thecc1EG010553 Thecc1EG010631 Thecc1EG010658 Thecc1EG010772 Thecc1EG010779 Thecc1EG010781 Thecc1EG010809 Thecc1EG010891 Thecc1EG010975 Thecc1EG011030 Thecc1EG011053 Thecc1EG011066
Thecc1EG011067 Thecc1EG011080 Thecc1EG011138 Thecc1EG011155 Thecc1EG011178 Thecc1EG011222 Thecc1EG011223 Thecc1EG011280 Thecc1EG011288 Thecc1EG011296 Thecc1EG011369 Thecc1EG011418 Thecc1EG011420 Thecc1EG011431 Thecc1EG011439 Thecc1EG011475 Thecc1EG011481 Thecc1EG011486 Thecc1EG011511 Thecc1EG011522 Thecc1EG011548 Thecc1EG011570 Thecc1EG011585 Thecc1EG011586 Thecc1EG011600
Thecc1EG011619 Thecc1EG011639 Thecc1EG011643 Thecc1EG011644 Thecc1EG011655 Thecc1EG011656 Thecc1EG011660 Thecc1EG011665 Thecc1EG011670 Thecc1EG011671 Thecc1EG011710 Thecc1EG011714 Thecc1EG011723 Thecc1EG011729 Thecc1EG011741 Thecc1EG011794 Thecc1EG011815 Thecc1EG011816 Thecc1EG011818 Thecc1EG011833 Thecc1EG011834 Thecc1EG011835 Thecc1EG011840 Thecc1EG011841 Thecc1EG011901
Thecc1EG011904 Thecc1EG011907 Thecc1EG011913 Thecc1EG011923 Thecc1EG011962 Thecc1EG011964 Thecc1EG011966 Thecc1EG011971 Thecc1EG011974 Thecc1EG012008 Thecc1EG012013 Thecc1EG012025 Thecc1EG012037 Thecc1EG012063 Thecc1EG012090 Thecc1EG012126 Thecc1EG012134 Thecc1EG012150 Thecc1EG012162 Thecc1EG012163 Thecc1EG012167 Thecc1EG012207 Thecc1EG012216 Thecc1EG012217 Thecc1EG012256
Thecc1EG012260 Thecc1EG012266 Thecc1EG012280 Thecc1EG012293 Thecc1EG012325 Thecc1EG012425 Thecc1EG012437 Thecc1EG012449 Thecc1EG012562 Thecc1EG012567 Thecc1EG012594 Thecc1EG012595 Thecc1EG012621 Thecc1EG012850 Thecc1EG012857 Thecc1EG012889 Thecc1EG012896 Thecc1EG012960 Thecc1EG012994 Thecc1EG013026 Thecc1EG013198 Thecc1EG013524 Thecc1EG013691 Thecc1EG013864 Thecc1EG013933
Thecc1EG013966 Thecc1EG013967 Thecc1EG014044 Thecc1EG014053 Thecc1EG014097 Thecc1EG014102 Thecc1EG014139 Thecc1EG014156 Thecc1EG014213 Thecc1EG014307 Thecc1EG014380 Thecc1EG014392 Thecc1EG014394 Thecc1EG014396 Thecc1EG014402 Thecc1EG014439 Thecc1EG014459 Thecc1EG014474 Thecc1EG014475 Thecc1EG014547 Thecc1EG014567 Thecc1EG014592 Thecc1EG014595 Thecc1EG014601 Thecc1EG014608
Thecc1EG014624 Thecc1EG014625 Thecc1EG014635 Thecc1EG014636 Thecc1EG014654 Thecc1EG014660 Thecc1EG014703 Thecc1EG014715 Thecc1EG014719 Thecc1EG014723 Thecc1EG014729 Thecc1EG014735 Thecc1EG014766 Thecc1EG014773 Thecc1EG014795 Thecc1EG014799 Thecc1EG014800 Thecc1EG014817 Thecc1EG014873 Thecc1EG014890 Thecc1EG014902 Thecc1EG014919 Thecc1EG014940 Thecc1EG014944 Thecc1EG014959
Thecc1EG014962 Thecc1EG014977 Thecc1EG014994 Thecc1EG014996 Thecc1EG015005 Thecc1EG015009 Thecc1EG015015 Thecc1EG015024 Thecc1EG015031 Thecc1EG015044 Thecc1EG015052 Thecc1EG015081 Thecc1EG015082 Thecc1EG015110 Thecc1EG015127 Thecc1EG015135 Thecc1EG015171 Thecc1EG015173 Thecc1EG015178 Thecc1EG015183 Thecc1EG015190 Thecc1EG015248 Thecc1EG015251 Thecc1EG015267 Thecc1EG015315
Thecc1EG015316 Thecc1EG015323 Thecc1EG015332 Thecc1EG015334 Thecc1EG015342 Thecc1EG015346 Thecc1EG015349 Thecc1EG015351 Thecc1EG015358 Thecc1EG015384 Thecc1EG015445 Thecc1EG015472 Thecc1EG015479 Thecc1EG015480 Thecc1EG015504 Thecc1EG015610 Thecc1EG015612 Thecc1EG015661 Thecc1EG015687 Thecc1EG015701 Thecc1EG015712 Thecc1EG015717 Thecc1EG015723 Thecc1EG015726 Thecc1EG015743
Thecc1EG015753 Thecc1EG015806 Thecc1EG015810 Thecc1EG015820 Thecc1EG015823 Thecc1EG015830 Thecc1EG015836 Thecc1EG015855 Thecc1EG015860 Thecc1EG015861 Thecc1EG015872 Thecc1EG015887 Thecc1EG015896 Thecc1EG015913 Thecc1EG015934 Thecc1EG015946 Thecc1EG015956 Thecc1EG015964 Thecc1EG015994 Thecc1EG016011 Thecc1EG016030 Thecc1EG016067 Thecc1EG016073 Thecc1EG016085 Thecc1EG016091
Thecc1EG016103 Thecc1EG016225 Thecc1EG016263 Thecc1EG016319 Thecc1EG016326 Thecc1EG016392 Thecc1EG016404 Thecc1EG016417 Thecc1EG016440 Thecc1EG016445 Thecc1EG016450 Thecc1EG016451 Thecc1EG016471 Thecc1EG016483 Thecc1EG016517 Thecc1EG016525 Thecc1EG016530 Thecc1EG016558 Thecc1EG016559 Thecc1EG016576 Thecc1EG016585 Thecc1EG016604 Thecc1EG016647 Thecc1EG016662 Thecc1EG016666
Thecc1EG016688 Thecc1EG016710 Thecc1EG016720 Thecc1EG016740 Thecc1EG016741 Thecc1EG016743 Thecc1EG016755 Thecc1EG016768 Thecc1EG016770 Thecc1EG016844 Thecc1EG016856 Thecc1EG016864 Thecc1EG016938 Thecc1EG016939 Thecc1EG016945 Thecc1EG016949 Thecc1EG016954 Thecc1EG016964 Thecc1EG016965 Thecc1EG016979 Thecc1EG016990 Thecc1EG017058 Thecc1EG017091 Thecc1EG017121 Thecc1EG017228
Thecc1EG017248 Thecc1EG017264 Thecc1EG017269 Thecc1EG017297 Thecc1EG017331 Thecc1EG017333 Thecc1EG017336 Thecc1EG017339 Thecc1EG017367 Thecc1EG017368 Thecc1EG017371 Thecc1EG017372 Thecc1EG017384 Thecc1EG017391 Thecc1EG017452 Thecc1EG017497 Thecc1EG017658 Thecc1EG017685 Thecc1EG017687 Thecc1EG017765 Thecc1EG017861 Thecc1EG018039 Thecc1EG018113 Thecc1EG018116 Thecc1EG018188
Thecc1EG018356 Thecc1EG018487 Thecc1EG018488 Thecc1EG018674 Thecc1EG018710 Thecc1EG018711 Thecc1EG018712 Thecc1EG018716 Thecc1EG018817 Thecc1EG018818 Thecc1EG018916 Thecc1EG018940 Thecc1EG019050 Thecc1EG019109 Thecc1EG019139 Thecc1EG019143 Thecc1EG019144 Thecc1EG019150 Thecc1EG019161 Thecc1EG019218 Thecc1EG019219 Thecc1EG019294 Thecc1EG019300 Thecc1EG019322 Thecc1EG019327
Thecc1EG019345 Thecc1EG019355 Thecc1EG019384 Thecc1EG019391 Thecc1EG019400 Thecc1EG019421 Thecc1EG019426 Thecc1EG019454 Thecc1EG019544 Thecc1EG019610 Thecc1EG019631 Thecc1EG019633 Thecc1EG019645 Thecc1EG019659 Thecc1EG019669 Thecc1EG019673 Thecc1EG019677 Thecc1EG019694 Thecc1EG019695 Thecc1EG019699 Thecc1EG019721 Thecc1EG019796 Thecc1EG019866 Thecc1EG019873 Thecc1EG019881
Thecc1EG019941 Thecc1EG019997 Thecc1EG019999 Thecc1EG020020 Thecc1EG020024 Thecc1EG020039 Thecc1EG020040 Thecc1EG020064 Thecc1EG020099 Thecc1EG020100 Thecc1EG020150 Thecc1EG020176 Thecc1EG020197 Thecc1EG020205 Thecc1EG020255 Thecc1EG020273 Thecc1EG020276 Thecc1EG020280 Thecc1EG020281 Thecc1EG020282 Thecc1EG020303 Thecc1EG020328 Thecc1EG020344 Thecc1EG020362 Thecc1EG020363
Thecc1EG020368 Thecc1EG020369 Thecc1EG020406 Thecc1EG020410 Thecc1EG020436 Thecc1EG020507 Thecc1EG020568 Thecc1EG020572 Thecc1EG020584 Thecc1EG020635 Thecc1EG020636 Thecc1EG020659 Thecc1EG020683 Thecc1EG020685 Thecc1EG020695 Thecc1EG020722 Thecc1EG020783 Thecc1EG020801 Thecc1EG020809 Thecc1EG020824 Thecc1EG020837 Thecc1EG020901 Thecc1EG020924 Thecc1EG020925 Thecc1EG020965
Thecc1EG020973 Thecc1EG021008 Thecc1EG021010 Thecc1EG021011 Thecc1EG021013 Thecc1EG021016 Thecc1EG021022 Thecc1EG021044 Thecc1EG021045 Thecc1EG021048 Thecc1EG021049 Thecc1EG021050 Thecc1EG021122 Thecc1EG021133 Thecc1EG021142 Thecc1EG021153 Thecc1EG021187 Thecc1EG021196 Thecc1EG021197 Thecc1EG021212 Thecc1EG021213 Thecc1EG021228 Thecc1EG021265 Thecc1EG021296 Thecc1EG021326
Thecc1EG021349 Thecc1EG021360 Thecc1EG021375 Thecc1EG021376 Thecc1EG021385 Thecc1EG021388 Thecc1EG021396 Thecc1EG021412 Thecc1EG021418 Thecc1EG021423 Thecc1EG021442 Thecc1EG021444 Thecc1EG021450 Thecc1EG021451 Thecc1EG021487 Thecc1EG021491 Thecc1EG021492 Thecc1EG021494 Thecc1EG021497 Thecc1EG021516 Thecc1EG021519 Thecc1EG021521 Thecc1EG021522 Thecc1EG021523 Thecc1EG021524
Thecc1EG021525 Thecc1EG021538 Thecc1EG021549 Thecc1EG021555 Thecc1EG021583 Thecc1EG021584 Thecc1EG021585 Thecc1EG021592 Thecc1EG021594 Thecc1EG021627 Thecc1EG021646 Thecc1EG021693 Thecc1EG021718 Thecc1EG021730 Thecc1EG021737 Thecc1EG021748 Thecc1EG021755 Thecc1EG021762 Thecc1EG021776 Thecc1EG021777 Thecc1EG021823 Thecc1EG021827 Thecc1EG021833 Thecc1EG021929 Thecc1EG021930
Thecc1EG021936 Thecc1EG021944 Thecc1EG021949 Thecc1EG021967 Thecc1EG021968 Thecc1EG021973 Thecc1EG021987 Thecc1EG022012 Thecc1EG022044 Thecc1EG022045 Thecc1EG022050 Thecc1EG022052 Thecc1EG022060 Thecc1EG022066 Thecc1EG022069 Thecc1EG022076 Thecc1EG022094 Thecc1EG022095 Thecc1EG022118 Thecc1EG022157 Thecc1EG022227 Thecc1EG022242 Thecc1EG022253 Thecc1EG022280 Thecc1EG022302
Thecc1EG022303 Thecc1EG022305 Thecc1EG022341 Thecc1EG022348 Thecc1EG022349 Thecc1EG022355 Thecc1EG022359 Thecc1EG022360 Thecc1EG022361 Thecc1EG022376 Thecc1EG022393 Thecc1EG022421 Thecc1EG022431 Thecc1EG022446 Thecc1EG022449 Thecc1EG022506 Thecc1EG022507 Thecc1EG022515 Thecc1EG022556 Thecc1EG022589 Thecc1EG022606 Thecc1EG022635 Thecc1EG022636 Thecc1EG022648 Thecc1EG022658
Thecc1EG022754 Thecc1EG022793 Thecc1EG022902 Thecc1EG022924 Thecc1EG022926 Thecc1EG022927 Thecc1EG022977 Thecc1EG022978 Thecc1EG023049 Thecc1EG023099 Thecc1EG023189 Thecc1EG023371 Thecc1EG023811 Thecc1EG023820 Thecc1EG023903 Thecc1EG024053 Thecc1EG024085 Thecc1EG024182 Thecc1EG024196 Thecc1EG024238 Thecc1EG024252 Thecc1EG024253 Thecc1EG024317 Thecc1EG024333 Thecc1EG024336
Thecc1EG024342 Thecc1EG024343 Thecc1EG024415 Thecc1EG024505 Thecc1EG024536 Thecc1EG024563 Thecc1EG024574 Thecc1EG024626 Thecc1EG024632 Thecc1EG024635 Thecc1EG024636 Thecc1EG024639 Thecc1EG024716 Thecc1EG024788 Thecc1EG024810 Thecc1EG024811 Thecc1EG024852 Thecc1EG024858 Thecc1EG024865 Thecc1EG024866 Thecc1EG024878 Thecc1EG024883 Thecc1EG024901 Thecc1EG024922 Thecc1EG024932
Thecc1EG024993 Thecc1EG025031 Thecc1EG025037 Thecc1EG025063 Thecc1EG025077 Thecc1EG025079 Thecc1EG025091 Thecc1EG025176 Thecc1EG025189 Thecc1EG025200 Thecc1EG025209 Thecc1EG025210 Thecc1EG025221 Thecc1EG025257 Thecc1EG025271 Thecc1EG025276 Thecc1EG025339 Thecc1EG025391 Thecc1EG025457 Thecc1EG025476 Thecc1EG025492 Thecc1EG025537 Thecc1EG025548 Thecc1EG025584 Thecc1EG025678
Thecc1EG025681 Thecc1EG025688 Thecc1EG025706 Thecc1EG025733 Thecc1EG025742 Thecc1EG025743 Thecc1EG025759 Thecc1EG025770 Thecc1EG025785 Thecc1EG025843 Thecc1EG025845 Thecc1EG025848 Thecc1EG025886 Thecc1EG025933 Thecc1EG025980 Thecc1EG025992 Thecc1EG025994 Thecc1EG026000 Thecc1EG026009 Thecc1EG026028 Thecc1EG026035 Thecc1EG026121 Thecc1EG026128 Thecc1EG026186 Thecc1EG026209
Thecc1EG026214 Thecc1EG026278 Thecc1EG026310 Thecc1EG026313 Thecc1EG026354 Thecc1EG026361 Thecc1EG026371 Thecc1EG026386 Thecc1EG026393 Thecc1EG026435 Thecc1EG026456 Thecc1EG026459 Thecc1EG026465 Thecc1EG026490 Thecc1EG026568 Thecc1EG026578 Thecc1EG026595 Thecc1EG026642 Thecc1EG026665 Thecc1EG026669 Thecc1EG026684 Thecc1EG026745 Thecc1EG026779 Thecc1EG026786 Thecc1EG026802
Thecc1EG026818 Thecc1EG026821 Thecc1EG026881 Thecc1EG026904 Thecc1EG026978 Thecc1EG026984 Thecc1EG026988 Thecc1EG026998 Thecc1EG027000 Thecc1EG027014 Thecc1EG027082 Thecc1EG027106 Thecc1EG027109 Thecc1EG027120 Thecc1EG027148 Thecc1EG027152 Thecc1EG027157 Thecc1EG027281 Thecc1EG027298 Thecc1EG027299 Thecc1EG027308 Thecc1EG027348 Thecc1EG027358 Thecc1EG027375 Thecc1EG027499
Thecc1EG027550 Thecc1EG027560 Thecc1EG027584 Thecc1EG027726 Thecc1EG027734 Thecc1EG027788 Thecc1EG027814 Thecc1EG027856 Thecc1EG028032 Thecc1EG028037 Thecc1EG028038 Thecc1EG028039 Thecc1EG028044 Thecc1EG028130 Thecc1EG028235 Thecc1EG028321 Thecc1EG028322 Thecc1EG028337 Thecc1EG028339 Thecc1EG028353 Thecc1EG028442 Thecc1EG028444 Thecc1EG028484 Thecc1EG028729 Thecc1EG028735
Thecc1EG028740 Thecc1EG028743 Thecc1EG028828 Thecc1EG028838 Thecc1EG028848 Thecc1EG028849 Thecc1EG028860 Thecc1EG028868 Thecc1EG028884 Thecc1EG028888 Thecc1EG028889 Thecc1EG028981 Thecc1EG028985 Thecc1EG028994 Thecc1EG029020 Thecc1EG029035 Thecc1EG029047 Thecc1EG029066 Thecc1EG029081 Thecc1EG029084 Thecc1EG029099 Thecc1EG029103 Thecc1EG029119 Thecc1EG029130 Thecc1EG029137
Thecc1EG029209 Thecc1EG029217 Thecc1EG029241 Thecc1EG029247 Thecc1EG029260 Thecc1EG029286 Thecc1EG029309 Thecc1EG029312 Thecc1EG029323 Thecc1EG029324 Thecc1EG029343 Thecc1EG029373 Thecc1EG029391 Thecc1EG029414 Thecc1EG029415 Thecc1EG029425 Thecc1EG029489 Thecc1EG029496 Thecc1EG029501 Thecc1EG029515 Thecc1EG029532 Thecc1EG029545 Thecc1EG029547 Thecc1EG029556 Thecc1EG029562
Thecc1EG029564 Thecc1EG029606 Thecc1EG029641 Thecc1EG029645 Thecc1EG029646 Thecc1EG029673 Thecc1EG029675 Thecc1EG029688 Thecc1EG029699 Thecc1EG029738 Thecc1EG029739 Thecc1EG029742 Thecc1EG029780 Thecc1EG029815 Thecc1EG029816 Thecc1EG029820 Thecc1EG029831 Thecc1EG029833 Thecc1EG029874 Thecc1EG029891 Thecc1EG029939 Thecc1EG029946 Thecc1EG030001 Thecc1EG030017 Thecc1EG030069
Thecc1EG030078 Thecc1EG030082 Thecc1EG030084 Thecc1EG030113 Thecc1EG030152 Thecc1EG030155 Thecc1EG030160 Thecc1EG030163 Thecc1EG030191 Thecc1EG030193 Thecc1EG030194 Thecc1EG030231 Thecc1EG030232 Thecc1EG030239 Thecc1EG030250 Thecc1EG030266 Thecc1EG030293 Thecc1EG030294 Thecc1EG030312 Thecc1EG030318 Thecc1EG030321 Thecc1EG030325 Thecc1EG030334 Thecc1EG030364 Thecc1EG030372
Thecc1EG030381 Thecc1EG030391 Thecc1EG030421 Thecc1EG030423 Thecc1EG030441 Thecc1EG030465 Thecc1EG030497 Thecc1EG030518 Thecc1EG030521 Thecc1EG030525 Thecc1EG030535 Thecc1EG030549 Thecc1EG030564 Thecc1EG030571 Thecc1EG030583 Thecc1EG030629 Thecc1EG030630 Thecc1EG030645 Thecc1EG030653 Thecc1EG030682 Thecc1EG030709 Thecc1EG030714 Thecc1EG030719 Thecc1EG030739 Thecc1EG030756
Thecc1EG030761 Thecc1EG030794 Thecc1EG030798 Thecc1EG030805 Thecc1EG030808 Thecc1EG030814 Thecc1EG030844 Thecc1EG030853 Thecc1EG030855 Thecc1EG030867 Thecc1EG030868 Thecc1EG030898 Thecc1EG030913 Thecc1EG030936 Thecc1EG030952 Thecc1EG030969 Thecc1EG030971 Thecc1EG031065 Thecc1EG031068 Thecc1EG031088 Thecc1EG031103 Thecc1EG031111 Thecc1EG031142 Thecc1EG031178 Thecc1EG031194
Thecc1EG031243 Thecc1EG031286 Thecc1EG031292 Thecc1EG031301 Thecc1EG031310 Thecc1EG031319 Thecc1EG031330 Thecc1EG031344 Thecc1EG031368 Thecc1EG031426 Thecc1EG031428 Thecc1EG031512 Thecc1EG031513 Thecc1EG031592 Thecc1EG031604 Thecc1EG031607 Thecc1EG031629 Thecc1EG031682 Thecc1EG031702 Thecc1EG031722 Thecc1EG031729 Thecc1EG031734 Thecc1EG031766 Thecc1EG031774 Thecc1EG031790
Thecc1EG031798 Thecc1EG031841 Thecc1EG031843 Thecc1EG031850 Thecc1EG031853 Thecc1EG031941 Thecc1EG031955 Thecc1EG031963 Thecc1EG032044 Thecc1EG032104 Thecc1EG032126 Thecc1EG032163 Thecc1EG032170 Thecc1EG032188 Thecc1EG032231 Thecc1EG032277 Thecc1EG032293 Thecc1EG032359 Thecc1EG032364 Thecc1EG032408 Thecc1EG032420 Thecc1EG032439 Thecc1EG032469 Thecc1EG032477 Thecc1EG032564
Thecc1EG032573 Thecc1EG032576 Thecc1EG032655 Thecc1EG032677 Thecc1EG032899 Thecc1EG032976 Thecc1EG032997 Thecc1EG032999 Thecc1EG033030 Thecc1EG033043 Thecc1EG033176 Thecc1EG033178 Thecc1EG033188 Thecc1EG033373 Thecc1EG033455 Thecc1EG033464 Thecc1EG033634 Thecc1EG033690 Thecc1EG033707 Thecc1EG033752 Thecc1EG033761 Thecc1EG033766 Thecc1EG033785 Thecc1EG033789 Thecc1EG033815
Thecc1EG033822 Thecc1EG033830 Thecc1EG033832 Thecc1EG033835 Thecc1EG033836 Thecc1EG033847 Thecc1EG033861 Thecc1EG033892 Thecc1EG033896 Thecc1EG033915 Thecc1EG033963 Thecc1EG033964 Thecc1EG033973 Thecc1EG033974 Thecc1EG033990 Thecc1EG033993 Thecc1EG034005 Thecc1EG034008 Thecc1EG034010 Thecc1EG034011 Thecc1EG034019 Thecc1EG034020 Thecc1EG034021 Thecc1EG034027 Thecc1EG034028
Thecc1EG034043 Thecc1EG034050 Thecc1EG034052 Thecc1EG034057 Thecc1EG034076 Thecc1EG034087 Thecc1EG034095 Thecc1EG034103 Thecc1EG034128 Thecc1EG034131 Thecc1EG034139 Thecc1EG034149 Thecc1EG034159 Thecc1EG034191 Thecc1EG034194 Thecc1EG034258 Thecc1EG034262 Thecc1EG034284 Thecc1EG034305 Thecc1EG034307 Thecc1EG034308 Thecc1EG034310 Thecc1EG034334 Thecc1EG034348 Thecc1EG034356
Thecc1EG034357 Thecc1EG034416 Thecc1EG034417 Thecc1EG034420 Thecc1EG034422 Thecc1EG034429 Thecc1EG034430 Thecc1EG034445 Thecc1EG034446 Thecc1EG034448 Thecc1EG034453 Thecc1EG034457 Thecc1EG034470 Thecc1EG034481 Thecc1EG034484 Thecc1EG034486 Thecc1EG034524 Thecc1EG034558 Thecc1EG034590 Thecc1EG034591 Thecc1EG034597 Thecc1EG034601 Thecc1EG034602 Thecc1EG034604 Thecc1EG034636
Thecc1EG034658 Thecc1EG034667 Thecc1EG034672 Thecc1EG034686 Thecc1EG034695 Thecc1EG034696 Thecc1EG034704 Thecc1EG034721 Thecc1EG034771 Thecc1EG034772 Thecc1EG034793 Thecc1EG034795 Thecc1EG034819 Thecc1EG034823 Thecc1EG034829 Thecc1EG034858 Thecc1EG034859 Thecc1EG034867 Thecc1EG034905 Thecc1EG034947 Thecc1EG034951 Thecc1EG034992 Thecc1EG035014 Thecc1EG035024 Thecc1EG035033
Thecc1EG035057 Thecc1EG035096 Thecc1EG035106 Thecc1EG035132 Thecc1EG035135 Thecc1EG035136 Thecc1EG035166 Thecc1EG035207 Thecc1EG035211 Thecc1EG035218 Thecc1EG035238 Thecc1EG035245 Thecc1EG035254 Thecc1EG035501 Thecc1EG035522 Thecc1EG035523 Thecc1EG035524 Thecc1EG035528 Thecc1EG035623 Thecc1EG035640 Thecc1EG035652 Thecc1EG035678 Thecc1EG035721 Thecc1EG035774 Thecc1EG035808
Thecc1EG035997 Thecc1EG036030 Thecc1EG036034 Thecc1EG036038 Thecc1EG036040 Thecc1EG036070 Thecc1EG036196 Thecc1EG036233 Thecc1EG036234 Thecc1EG036285 Thecc1EG036286 Thecc1EG036333 Thecc1EG036334 Thecc1EG036343 Thecc1EG036344 Thecc1EG036365 Thecc1EG036366 Thecc1EG036433 Thecc1EG036453 Thecc1EG036468 Thecc1EG036575 Thecc1EG036660 Thecc1EG036698 Thecc1EG036754 Thecc1EG036773
Thecc1EG036777 Thecc1EG036796 Thecc1EG036797 Thecc1EG036798 Thecc1EG036819 Thecc1EG036828 Thecc1EG036837 Thecc1EG036841 Thecc1EG036847 Thecc1EG036881 Thecc1EG036897 Thecc1EG036900 Thecc1EG036932 Thecc1EG036968 Thecc1EG036969 Thecc1EG036972 Thecc1EG036988 Thecc1EG036991 Thecc1EG036992 Thecc1EG037002 Thecc1EG037018 Thecc1EG037048 Thecc1EG037065 Thecc1EG037119 Thecc1EG037123
Thecc1EG037149 Thecc1EG037207 Thecc1EG037214 Thecc1EG037231 Thecc1EG037233 Thecc1EG037237 Thecc1EG037241 Thecc1EG037243 Thecc1EG037246 Thecc1EG037247 Thecc1EG037282 Thecc1EG037285 Thecc1EG037289 Thecc1EG037290 Thecc1EG037293 Thecc1EG037326 Thecc1EG037327 Thecc1EG037337 Thecc1EG037353 Thecc1EG037362 Thecc1EG037364 Thecc1EG037369 Thecc1EG037373 Thecc1EG037390 Thecc1EG037392
Thecc1EG037402 Thecc1EG037447 Thecc1EG037470 Thecc1EG037471 Thecc1EG037472 Thecc1EG037487 Thecc1EG037495 Thecc1EG037580 Thecc1EG037590 Thecc1EG037607 Thecc1EG037611 Thecc1EG037621 Thecc1EG037635 Thecc1EG037636 Thecc1EG037650 Thecc1EG037672 Thecc1EG037673 Thecc1EG037683 Thecc1EG037688 Thecc1EG037696 Thecc1EG037712 Thecc1EG037730 Thecc1EG037761 Thecc1EG037785 Thecc1EG037786
Thecc1EG037802 Thecc1EG037816 Thecc1EG037828 Thecc1EG037840 Thecc1EG037863 Thecc1EG037893 Thecc1EG037901 Thecc1EG037911 Thecc1EG037943 Thecc1EG037944 Thecc1EG037955 Thecc1EG037976 Thecc1EG037985 Thecc1EG037999 Thecc1EG038006 Thecc1EG038026 Thecc1EG038062 Thecc1EG038069 Thecc1EG038091 Thecc1EG038114 Thecc1EG038119 Thecc1EG038120 Thecc1EG038143 Thecc1EG038145 Thecc1EG038175
Thecc1EG038178 Thecc1EG038180 Thecc1EG038205 Thecc1EG038207 Thecc1EG038227 Thecc1EG038257 Thecc1EG038279 Thecc1EG038305 Thecc1EG038311 Thecc1EG038365 Thecc1EG038375 Thecc1EG038389 Thecc1EG038396 Thecc1EG038407 Thecc1EG038414 Thecc1EG038445 Thecc1EG038446 Thecc1EG038448 Thecc1EG038478 Thecc1EG038675 Thecc1EG038772 Thecc1EG038819 Thecc1EG038835 Thecc1EG038900 Thecc1EG038912
Thecc1EG038920 Thecc1EG038930 Thecc1EG038997 Thecc1EG039151 Thecc1EG039191 Thecc1EG039207 Thecc1EG039309 Thecc1EG039332 Thecc1EG039425 Thecc1EG039510 Thecc1EG039524 Thecc1EG039631 Thecc1EG039758 Thecc1EG039821 Thecc1EG039838 Thecc1EG039929 Thecc1EG039964 Thecc1EG039966 Thecc1EG039973 Thecc1EG039974 Thecc1EG040038 Thecc1EG040133 Thecc1EG040200 Thecc1EG040238 Thecc1EG040483
Thecc1EG040529 Thecc1EG040575 Thecc1EG040641 Thecc1EG040656 Thecc1EG040725 Thecc1EG040726 Thecc1EG040745 Thecc1EG040784 Thecc1EG040798 Thecc1EG040834 Thecc1EG040835 Thecc1EG040866 Thecc1EG040873 Thecc1EG040907 Thecc1EG040920 Thecc1EG040928 Thecc1EG040993 Thecc1EG041007 Thecc1EG041026 Thecc1EG041042 Thecc1EG041062 Thecc1EG041068 Thecc1EG041094 Thecc1EG041105 Thecc1EG041123
Thecc1EG041126 Thecc1EG041130 Thecc1EG041148 Thecc1EG041188 Thecc1EG041219 Thecc1EG041223 Thecc1EG041234 Thecc1EG041254 Thecc1EG041272 Thecc1EG041284 Thecc1EG041286 Thecc1EG041292 Thecc1EG041342 Thecc1EG041346 Thecc1EG041355 Thecc1EG041366 Thecc1EG041383 Thecc1EG041392 Thecc1EG041398 Thecc1EG041400 Thecc1EG041471 Thecc1EG041474 Thecc1EG041573 Thecc1EG041603 Thecc1EG041636
Thecc1EG041642 Thecc1EG041644 Thecc1EG041684 Thecc1EG041685 Thecc1EG041693 Thecc1EG041697 Thecc1EG041739 Thecc1EG041748 Thecc1EG041762 Thecc1EG041781 Thecc1EG041786 Thecc1EG041809 Thecc1EG041830 Thecc1EG041855 Thecc1EG041861 Thecc1EG041866 Thecc1EG041894 Thecc1EG041906 Thecc1EG041995 Thecc1EG042045 Thecc1EG042053 Thecc1EG042069 Thecc1EG042071 Thecc1EG042089 Thecc1EG042090
Thecc1EG042104 Thecc1EG042111 Thecc1EG042117 Thecc1EG042127 Thecc1EG042136 Thecc1EG042139 Thecc1EG042169 Thecc1EG042171 Thecc1EG042177 Thecc1EG042178 Thecc1EG042181 Thecc1EG042203 Thecc1EG042207 Thecc1EG042210 Thecc1EG042221 Thecc1EG042224 Thecc1EG042251 Thecc1EG042259 Thecc1EG042278 Thecc1EG042282 Thecc1EG042297 Thecc1EG042302 Thecc1EG042309 Thecc1EG042316 Thecc1EG042317
Thecc1EG042322 Thecc1EG042327 Thecc1EG042329 Thecc1EG042330 Thecc1EG042344 Thecc1EG042365 Thecc1EG042382 Thecc1EG042388 Thecc1EG042399 Thecc1EG042413 Thecc1EG042422 Thecc1EG042443 Thecc1EG042459 Thecc1EG042462 Thecc1EG042518 Thecc1EG042535 Thecc1EG042569 Thecc1EG042592 Thecc1EG042611 Thecc1EG042646 Thecc1EG042648 Thecc1EG042664 Thecc1EG042683 Thecc1EG042768 Thecc1EG042775
Thecc1EG042781 Thecc1EG042782 Thecc1EG042790 Thecc1EG042792 Thecc1EG042806 Thecc1EG042832 Thecc1EG042875 Thecc1EG042925 Thecc1EG042953 Thecc1EG042976 Thecc1EG042984 Thecc1EG042989 Thecc1EG042994 Thecc1EG043005 Thecc1EG043040 Thecc1EG043076 Thecc1EG043097 Thecc1EG043124 Thecc1EG043184 Thecc1EG043206 Thecc1EG043268 Thecc1EG043281 Thecc1EG043355 Thecc1EG043377 Thecc1EG043378
Thecc1EG043454 Thecc1EG043455 Thecc1EG043617 Thecc1EG043659 Thecc1EG043802 Thecc1EG044063 Thecc1EG044148 Thecc1EG044295 Thecc1EG044328 Thecc1EG044345 Thecc1EG044376 Thecc1EG044377 Thecc1EG044392 Thecc1EG044503 Thecc1EG044534 Thecc1EG044595 Thecc1EG044596 Thecc1EG044644 Thecc1EG044663 Thecc1EG044693 Thecc1EG044705 Thecc1EG044717 Thecc1EG044745 Thecc1EG044764 Thecc1EG044781
Thecc1EG044784 Thecc1EG044928 Thecc1EG044944 Thecc1EG045018 Thecc1EG045023 Thecc1EG045029 Thecc1EG045247 Thecc1EG045260 Thecc1EG045288 Thecc1EG045319 Thecc1EG045324 Thecc1EG045326 Thecc1EG045327 Thecc1EG045358 Thecc1EG045379 Thecc1EG045475 Thecc1EG045535 Thecc1EG045544 Thecc1EG045559 Thecc1EG045560 Thecc1EG045590 Thecc1EG045592 Thecc1EG045610 Thecc1EG045617 Thecc1EG045637
Thecc1EG045756 Thecc1EG045948 Thecc1EG046008 Thecc1EG046012 Thecc1EG046018 Thecc1EG046023 Thecc1EG046122 Thecc1EG046137 Thecc1EG046196 Thecc1EG046220 Thecc1EG046268 Thecc1EG046272 Thecc1EG046338 Thecc1EG046373 Thecc1EG046381 Thecc1EG046409 Thecc1EG046412 Thecc1EG046421 Thecc1EG046425 Thecc1EG046431 Thecc1EG046676 Thecc1EG046686 Thecc1EG046716 Thecc1EG046719 Thecc1EG046720
Thecc1EG046744 Thecc1EG046761 Thecc1EG046795 Thecc1EG046797 Thecc1EG046810 Thecc1EG046864 Thecc1EG046888 Thecc1EG046943 Thecc1EG046946 Thecc1EG046958 Thecc1EG046974 Thecc1EG046977 Thecc1EG046997 Thecc1EG047017 Thecc1EG047055 Thecc1EG047059

Regulon: Thecc1EG008162 targets
